# Lipid metabolism > lipid trafficking > endoplasmic reticulum-plastid lipid transfer

Organism: Asparagus officinalis
Source: MapMan bin assignment (PLAZA 5.0)

Lipid metabolism > lipid trafficking > endoplasmic reticulum-plastid lipid transfer > phospholipid transverse translocation (21):
- evm.TU.AsparagusV1_03.661.V1.1
- evm.TU.AsparagusV1_10.89.V1.1
- evm.TU.AsparagusV1_02.302.V1.1
- evm.TU.AsparagusV1_06.146.V1.1
- evm.TU.AsparagusV1_06.1890.V1.1
- evm.TU.AsparagusV1_06.592.V1.1
- evm.TU.AsparagusV1_04.2292.V1.1
- evm.TU.AsparagusV1_08.2290.V1.1
- evm.TU.AsparagusV1_07.810.V1.1
- evm.TU.AsparagusV1_07.2337.V1.1
- evm.TU.AsparagusV1_05.558.V1.1
- evm.TU.AsparagusV1_01.2798.V1.1
- evm.TU.AsparagusV1_02.415.V1.1
- evm.TU.AsparagusV1_07.820.V1.1
- evm.TU.AsparagusV1_04.1257.V1.1
- evm.TU.AsparagusV1_10.510.V1.1
- evm.TU.AsparagusV1_01.2347.V1.1
- evm.TU.AsparagusV1_07.823.V1.1
- evm.TU.AsparagusV1_07.822.V1.1
- evm.TU.AsparagusV1_08.961.V1.1
- evm.TU.AsparagusV1_05.1365.V1.1

Lipid metabolism > lipid trafficking > endoplasmic reticulum-plastid lipid transfer > TGD lipid importer complex (4):
- evm.TU.AsparagusV1_04.2641.V1.1
- evm.TU.AsparagusV1_05.347.V1.1
- evm.TU.AsparagusV1_07.2058.V1.1
- evm.TU.AsparagusV1_08.3518.V1.1

Lipid metabolism > lipid trafficking > endoplasmic reticulum-plastid lipid transfer > lipid trafficking cofactor (TGD5) (1):
evm.TU.AsparagusV1_03.2579.V1.1

Lipid metabolism > lipid trafficking > endoplasmic reticulum-plastid lipid transfer > long-chain acyl-CoA synthetase (LACS9) (2):
- evm.TU.AsparagusV1_05.1411.V1.1
- evm.TU.AsparagusV1_09.945.V1.1

Identifier: 5.8.2
Parent bin: Lipid metabolism > lipid trafficking
Child terms with annotated genes: Lipid metabolism > lipid trafficking > endoplasmic reticulum-plastid lipid transfer > phospholipid transverse translocation (21); Lipid metabolism > lipid trafficking > endoplasmic reticulum-plastid lipid transfer > TGD lipid importer complex (4); Lipid metabolism > lipid trafficking > endoplasmic reticulum-plastid lipid transfer > lipid trafficking cofactor (TGD5) (1); Lipid metabolism > lipid trafficking > endoplasmic reticulum-plastid lipid transfer > long-chain acyl-CoA synthetase (LACS9) (2)
